Organism: Canis lupus familiaris. Proteins placed by automatic annotation (unreviewed entries).

Sub-pathway: isopentenyl diphosphate from (R)-mevalonate
Step 1 of 3: mevalonate kinase (EC 2.7.1.36). Genes: MVK (A0A8I3PG05)
  (R)-mevalonate + ATP = (R)-5-phosphomevalonate + ADP + H(+) [RHEA:17065]
Step 2 of 3: phosphomevalonate kinase (EC 2.7.4.2). Genes: PMVK (A0A8I3S0N8)
  (R)-5-phosphomevalonate + ATP = (R)-5-diphosphomevalonate + ADP [RHEA:16341]

Pathway: isopentenyl diphosphate biosynthesis via mevalonate pathway (isoprenoid biosynthesis) in Canis lupus familiaris.
